Pathway: Atrazine degradation - Dickeya chrysanthemi
KEGG pathway dze00791
Organism: Dickeya chrysanthemi (Prokaryotes > Bacteria > Enterobacteria > Dickeya)
Genes are placed on KEGG's reference pathway by orthology. The organism may not use every step.
Only part of this genome's gene assignments is listed here.
Class: Metabolism > Xenobiotics biodegradation and metabolism

## Reactions
* Urea => Urea-1-carboxylate. ATP + Urea + HCO3- <=> ADP + Orthophosphate + Urea-1-carboxylate (R00774, EC 6.3.4.6). Catalysed by urea/guanidine carboxylase: Dd1591_0045.
* ATP + Guanidine + HCO3- <=> ADP + Orthophosphate + Carboxyguanidine (R13626, EC 6.3.4.26). Catalysed by urea/guanidine carboxylase: Dd1591_0045.
